# Novobiocin biosynthesis - Acinetobacter tandoii
KEGG pathway atn00401
Organism: Acinetobacter tandoii (Prokaryotes > Bacteria > other Gammaproteobacteria > Acinetobacter)
The steps and any description are KEGG's general ones. This genome's genes are matched to them by orthology.
Class: Metabolism > Biosynthesis of other secondary metabolites

[Reactions]
* L-Tyrosine <=> 3-(4-Hydroxyphenyl)pyruvate. L-Tyrosine + 2-Oxoglutarate <=> 3-(4-Hydroxyphenyl)pyruvate + L-Glutamate (R00734, EC 2.6.1.1, 2.6.1.57, 2.6.1.9). Catalysed by aspartate aminotransferase: FM020_04740; histidinol-phosphate aminotransferase: FM020_02315; aromatic-amino-acid transaminase: FM020_01820.
* Prephenate => 3-(4-Hydroxyphenyl)pyruvate. Prephenate + NAD+ <=> 3-(4-Hydroxyphenyl)pyruvate + CO2 + NADH + H+ (R01728, EC 1.3.1.12). Catalysed by cyclohexadieny/prephenate dehydrogenase / 3-phosphoshikimate 1-carboxyvinyltransferase: FM020_10450.
